beta-Lactam resistance - Thermoflavifilum sp.
KEGG pathway theo01501
Organism: Thermoflavifilum sp. (Prokaryotes > Bacteria > Bacteroidota > Thermoflavifilum)
Projected from a reference pathway through KEGG orthologs, so not all of it need apply to this organism.
Class: Human Diseases > Drug resistance: antimicrobial

[Interactions and regulation (reference wiring, genes placed by orthology)]
  IMW88_05020 [oxa] inhibits beta-Lactam antibiotics.
  beta-Lactam antibiotics inhibits IMW88_08125 [mrcA], mrdA, IMW88_07220 [ftsI] and the complex of IMW88_02855 [acrB]/IMW88_08105 [acrB] + IMW88_02850 [acrA] + IMW88_02860 [tolC]/IMW88_04185 [tolC].
  IMW88_11725 [penP] inhibits beta-Lactam antibiotics.

[Genes]
  IMW88_11725: serine hydrolase [K17836; EC 3.5.2.6]
  IMW88_02850: efflux RND transporter periplasmic adaptor subunit [K03585]
  IMW88_02855: efflux RND transporter permease subunit [K18138]
  IMW88_08105: multidrug efflux RND transporter permease subunit [K18138]
  IMW88_02860: TolC family protein [K12340]
  IMW88_04185: TolC family protein [K12340]
  IMW88_08125: penicillin-binding protein [K05366; EC 2.4.99.28, 3.4.16.4]
  mrdA (IMW88_06745): penicillin-binding protein 2 [K05515; EC 3.4.16.4]
  IMW88_07220: transpeptidase family protein [K03587; EC 3.4.16.4]
  IMW88_05020: hypothetical protein [K17838; EC 3.5.2.6]
